A KEGG organism pathway
Organism: Haploplasma axanthum (Prokaryotes > Bacteria > Mycoplasmatota > Haploplasma)
The steps and any description are KEGG's general ones. This genome's genes are matched to them by orthology.

## Reactions
* Enzyme N6-(dihydrolipoyl)lysine => Enzyme N6-(lipoyl)lysine. Enzyme N6-(dihydrolipoyl)lysine + NAD+ <=> Enzyme N6-(lipoyl)lysine + NADH + H+ (R07618, EC 1.8.1.4). Catalysed by dihydrolipoyl dehydrogenase: trxB (NCTC10138_01713).
* 4-Trimethylammoniobutanal => 4-Trimethylammoniobutanoate. 4-Trimethylammoniobutanal + NAD+ + H2O <=> 4-Trimethylammoniobutanoate + NADH + H+ (R03283, EC 1.2.1.3). Catalysed by aldehyde dehydrogenase (NAD+): calB (NCTC10138_00655).

This pathway is Lysine degradation - Haploplasma axanthum.
KEGG pathway aaxa00310
Class: Metabolism > Amino acid metabolism
